One subsystem of Hypericibacter-adhaerens (paromita98/RECONSTRUCTION-OF-GENOME-SCALE-METABOLIC-MODEL), a genome-scale metabolic model of Hypericibacter adhaerens: 7 reactions.

1. flavanone lyase (decyclizing), EC 5.5.1.6
   Isosalipurpol => Naringenin  (cytosol)

2. Flavanone lyase (decyclizing), EC 5.5.1.6
   2'-Hydroxychalcone => Flavanone  (cytosol)

3. flavanone lyase (decyclizing), EC 5.5.1.6
   Isoliquiritigenin => Liquiritigenin  (cytosol)

4. flavanone lyase (decyclizing), EC 5.5.1.6
   Pinocembrin chalcone => Pinocembrin  (cytosol)

5. flavanone lyase (decyclizing), EC 5.5.1.6
   Butein => Butin  (cytosol)

6. Flavanone lyase (decyclizing), EC 5.5.1.6
   2'-Hydroxychalcone => (2S)-Flavanone  (cytosol)

7. Taxofolin isomerase, EC 5.5.1.6
   Taxifolin <=> Alphitonin-c0  (cytosol)

Subsystem: QUERCETIN-ANAERO-DEG